Trehalose biosynthesis in Actinophytocola xanthii

Class: Glycan biosynthesis. Proteins placed by automatic annotation (unreviewed entries).

Other members. Genes: BU204_09205 (A0A1Q8CUE1)
